Pyruvate metabolism in Bacillus infantis NRRL B 14911
Subsystem of AGORA2 Bacillus infantis NRRL B 14911, a genome-scale metabolic model of Bacillus infantis NRRL B 14911, version 2.01. It holds 15 reactions and 24 genes.

reaction | equation | compartment | EC | gene rule | PMID
aldehyde dehydrogenase (aminoacetaldehyde, nad[c]) | Aminoacetaldehyde + H2O + NAD+ <-> Glycine + 2 H+ + NADH | cytosol | 1.2.1.3 | g.210869.CDS.3707 or g.210869.CDS.4079 or g.210869.CDS.2959 or g.210869.CDS.170 or g.210869.CDS.2829 or g.210869.CDS.158 or g.210869.CDS.218 or g.210869.CDS.2698 | -
Acetyl-CoA:carbon-dioxide ligase (ADP-forming) | Acetyl-CoA + Carboxybiotin-carboxyl-carrier protein -> Holocarboxylase (biotin covalent bound to Lys residue of apoC) + Malonyl-CoA | cytosol | 6.4.1.2 | (g.210869.CDS.4053 or g.210869.CDS.3532) and (g.210869.CDS.4739 or g.210869.CDS.3532) | -
2-Oxogluterate synthase | CO2 + NADH + Succinyl-CoA -> 2-Oxoglutarate + CoA + NAD+ | cytosol | 1.2.4.2, 1.8.1.4, 2.3.1.61 | g.210869.CDS.2684 or g.210869.CDS.2527 | -
alcohol dehydrogenase (glycerol) | D-Glyceraldehyde + H+ + NADH <-> Glycerol + NAD+ | cytosol | 1.1.1.1 | g.210869.CDS.4540 or g.210869.CDS.1892 | -
alcohol dehydrogenase (butanol) | butanol + NAD+ <-> Butanal + H+ + NADH | cytosol | 1.1.1.- | unknown gene and g.210869.CDS.4006 | -
S lactate acetaldehyde lyase formate forming | L-lactate -> Acetaldehyde + Formate | cytosol | - | g.210869.CDS.3405 | -
L-Lactate dehydrogenase, irreversible | 2 Ferricytochrome c + L-lactate -> 2 Ferrocytochrome C + 2 H+ + Pyruvate | cytosol | - | g.210869.CDS.785 | -
L-Lactate dehydrogenase (ubiquinone) | L-lactate + Ubiquinone-8 -> Pyruvate + Ubiquinol-8 | cytosol | 1.1.2.3 | g.210869.CDS.785 | -
L-Lactate dehydrogenase (menaquinone) | L-lactate + Menaquinone 8 -> Menaquinol 8 + Pyruvate | cytosol | 1.1.2.3 | g.210869.CDS.785 | -
Malic Enzyme (NADP) | L-malate + NADP+ -> CO2 + NADPH + Pyruvate | cytosol | 1.1.1.40 | g.210869.CDS.4263 | -
Methylglyoxal Synthase | Dihydroxyacetone phosphate -> methylglyoxal + phosphate | cytosol | 4.2.3.3 | g.210869.CDS.3643 | -
Lactoylglutathione Lyase | Reduced glutathione + methylglyoxal -> (R)-S-lactoylglutathionate(1-) | cytosol | 4.4.1.5 | g.210869.CDS.770 | -
phosphotransacetylase | Acetyl-CoA + phosphate <-> Acetyl phosphate + CoA | cytosol | 2.3.1.8 | g.210869.CDS.4219 | -
acetate kinase | Acetate + ATP <-> Acetyl phosphate + ADP | cytosol | 2.7.2.1 | g.210869.CDS.4725 | -
acylphosphatase (2) | Acetyl phosphate + H2O -> Acetate + H+ + phosphate | cytosol | 3.6.1.7 | g.210869.CDS.229 | -